A KEGG organism pathway
Organism: Methanosarcina thermophila TM-1 (Prokaryotes > Archaea > Methanobacteriota > Methanosarcina)
Projected from a reference pathway through KEGG orthologs, so not all of it need apply to this organism.

Reaction sequence 1:
(1) Starch => D-Glucose 1-phosphate. Starch + Orthophosphate <=> Amylose + D-Glucose 1-phosphate (R02111, EC 2.4.1.1). Catalysed by glycogen phosphorylase: MSTHT_0572.
(2) D-Glucose 1-phosphate <=> D-Glucose 6-phosphate (R08639, EC 5.4.2.2). Catalysed by phosphomannomutase / phosphoglucomutase: MSTHT_2044.

Further reactions:
- D-Glucose 1-phosphate => UDP-glucose. UTP + D-Glucose 1-phosphate <=> Diphosphate + UDP-glucose (R00289, EC 2.7.7.9). Catalysed by UTP--glucose-1-phosphate uridylyltransferase: MSTHT_1699.
- UDP-glucose => Amylose. UDP-glucose + Amylose <=> UDP + Amylose (R00292, EC 2.4.1.11). Catalysed by glycogen synthase: MSTHT_0729, MSTHT_1191.
- D-Glucose 6-phosphate <=> D-Fructose 6-phosphate (R00771, EC 5.3.1.9). Catalysed by glucose-6-phosphate isomerase, archaeal: MSTHT_1169, MSTHT_1281.
- Starch <=> Dextrin + Maltose (R02112, EC 3.2.1.1). Catalysed by alpha-amylase: MSTHT_1482; alpha-amylase: MSTHT_1483.
- Maltodextrin => Maltose. Maltodextrin + H2O <=> Maltose (R11262, EC 3.2.1.1). Catalysed by alpha-amylase: MSTHT_1482; alpha-amylase: MSTHT_1483.
- D-Fructose => D-Fructose 6-phosphate. ATP + D-Fructose <=> ADP + D-Fructose 6-phosphate (R00760, EC 2.7.1.4). Catalysed by fructokinase: MSTHT_0455.

Compounds on the reference map, across all species:
UDP-glucose; D-Glucose; D-Fructose 6-phosphate; Sucrose; D-Glucose 6-phosphate; D-Fructose; D-Glucose 1-phosphate; Cellobiose; Maltose; Isomaltose; Starch; Dextran; GDP-glucose; ADP-glucose; CDP-glucose; beta-D-Glucose 1-phosphate; alpha,alpha'-Trehalose 6-phosphate; Amylose; Dextrin; Cellulose; beta-D-Glucoside; 1,3-beta-D-Glucan; Cyclomaltodextrin; alpha,alpha-Trehalose; alpha-D-Glucose 1,6-bisphosphate; Levanbiose; Cellodextrin; Maltodextrin; Sucrose 6'-phosphate; Maltose 6'-phosphate; (2,1-beta-D-Fructosyl)n; 6-Phospho-beta-D-glucosyl-(1,4)-D-glucose; 3-Ketosucrose; Levan; 1-alpha-D-[(1->4)-alpha-D-Glucosyl](n-1)-alpha-D-glucopyranoside; Sucrose 6-phosphate; alpha-Maltose 1-phosphate

The pathway described above: Starch and sucrose metabolism - Methanosarcina thermophila TM-1
KEGG pathway mthr00500
Class: Metabolism > Carbohydrate metabolism

Related pathways:
- Glycolysis / Gluconeogenesis; Amino sugar and nucleotide sugar metabolism
